Pathway: Monobactam biosynthesis - Nocardia farcinica IFM 10152
KEGG pathway nfa00261
Organism: Nocardia farcinica IFM 10152 (Prokaryotes > Bacteria > Actinomycetota > Nocardia)
Genes are placed on KEGG's reference pathway by orthology. The organism may not use every step.
Class: Metabolism > Biosynthesis of other secondary metabolites

[Reactions]
- L-4-Hydroxyphenylglycine + L-Arginine + L-Serine => Nocardicin G. 5 ATP + 3 L-4-Hydroxyphenylglycine + L-Arginine + L-Serine + H2O <=> 5 AMP + 5 Diphosphate + Nocardicin G + L-4-Hydroxyphenylglycyl-L-arginine (R10880). Catalysed by MbtH protein: NFA_50610, NFA_5500.
- L-Aspartate => 4-Phospho-L-aspartate. ATP + L-Aspartate <=> ADP + 4-Phospho-L-aspartate (R00480, EC 2.7.2.4). Catalysed by aspartate kinase: NFA_3180.
- Sulfate => Adenylyl sulfate. ATP + Sulfate <=> Diphosphate + Adenylyl sulfate (R00529, EC 2.7.7.4). Catalysed by bifunctional enzyme CysN/CysC: cysN2 (NFA_24540), NFA_33920; sulfate adenylyltransferase subunit 1: cysN (NFA_14160); sulfate adenylyltransferase subunit 2: cysD (NFA_14170), cysD2 (NFA_24550), NFA_33930.
- Pyruvate + L-Aspartate 4-semialdehyde => (2S,4S)-4-Hydroxy-2,3,4,5-tetrahydrodipicolinate. L-Aspartate 4-semialdehyde + Pyruvate <=> (2S,4S)-4-Hydroxy-2,3,4,5-tetrahydrodipicolinate + H2O (R10147, EC 4.3.3.7). Catalysed by 4-hydroxy-tetrahydrodipicolinate synthase: dapA2 (NFA_26720), dapA (NFA_38690).
- (2S,4S)-4-Hydroxy-2,3,4,5-tetrahydrodipicolinate => 2,3,4,5-Tetrahydrodipicolinate. 2,3,4,5-Tetrahydrodipicolinate + NAD+ + H2O <=> (2S,4S)-4-Hydroxy-2,3,4,5-tetrahydrodipicolinate + NADH + H+ (R04198, EC 1.17.1.8). Catalysed by 4-hydroxy-tetrahydrodipicolinate reductase: NFA_11780, dapB (NFA_38810).
- (2S,4S)-4-Hydroxy-2,3,4,5-tetrahydrodipicolinate => 2,3,4,5-Tetrahydrodipicolinate. 2,3,4,5-Tetrahydrodipicolinate + NADP+ + H2O <=> (2S,4S)-4-Hydroxy-2,3,4,5-tetrahydrodipicolinate + NADPH + H+ (R04199, EC 1.17.1.8). Catalysed by 4-hydroxy-tetrahydrodipicolinate reductase: NFA_11780, dapB.

[Other genes on the map]
- NFA_3190: putative aspartate-semialdehyde dehydrogenase [K00133; EC 1.2.1.11]
